Organism: Phyllobacterium endophyticum. Proteins placed by automatic annotation (unreviewed entries).

Sub-pathway: lipid IV(A) from (3R)-3-hydroxytetradecanoyl-[acyl-carrier-protein] and UDP-N-acetyl-alpha-D-glucosamine
Step 1 of 6: acyl-[acyl-carrier-protein]--UDP-N-acetylglucosamine O-acyltransferase (EC 2.3.1.129). Genes: lpxA (CU100_10955, A0A2P7AVE8)
  a (3R)-hydroxyacyl-[ACP] + UDP-N-acetyl-alpha-D-glucosamine = a UDP-3-O-[(3R)-3-hydroxyacyl]-N-acetyl-alpha-D-glucosamine + holo-[ACP] [RHEA:67812]
Step 2 of 6: UDP-3-O-acyl-N-acetylglucosamine deacetylase (EC 3.5.1.108). Genes: lpxC (CU100_19025, A0A2P7APR7)
  a UDP-3-O-[(3R)-3-hydroxyacyl]-N-acetyl-alpha-D-glucosamine + H2O = a UDP-3-O-[(3R)-3-hydroxyacyl]-alpha-D-glucosamine + acetate [RHEA:67816]
Step 6 of 6: tetraacyldisaccharide 4'-kinase (EC 2.7.1.130). Genes: lpxK (CU100_05905, A0A2P7B194)
  a lipid A disaccharide + ATP = a lipid IVA + ADP + H(+) [RHEA:67840]

Pathway: lipid IV(A) biosynthesis (glycolipid biosynthesis) in Phyllobacterium endophyticum.
